D-alanine biosynthesis in Comamonas flocculans

Class: Amino-acid biosynthesis. Proteins placed by automatic annotation (unreviewed entries).

Sub-pathway: D-alanine from L-alanine
Step 1 of 1: alanine racemase (EC 5.1.1.1). Genes: alr (FOZ74_07950, A0A5B8RXJ7)
  L-alanine = D-alanine [RHEA:20249]
